AGORA2 Bifidobacterium longum ERR2230052: Fatty acid synthesis
Organism: Bifidobacterium longum ERR2230052
106 reactions and 6 genes.

1. 10-methyl-3-oxo-undecanoyl-ACPNADP+ oxidoreductase, EC 1.1.1.100
   10-methyl-3-oxo-undecanoyl-ACP + proton + Nicotinamide adenine dinucleotide phosphate - reduced <=> 10-methyl-3-hydroxy-undecanoyl-ACP + Nicotinamide adenine dinucleotide phosphate  (cytosol)
   Genes: ERR2230052.contigs.RAST.CDS.1557
   MetaNetX MNXR27696

2. 12-methyl-3-oxo-tridecanoyl-ACPNADP+ oxidoreductase, EC 1.1.1.100
   12-methyl-3-oxo-tridecanoyl-ACP + proton + Nicotinamide adenine dinucleotide phosphate - reduced <=> 12-methyl-3-hydroxy-tridecanoyl-ACP + Nicotinamide adenine dinucleotide phosphate  (cytosol)
   Genes: ERR2230052.contigs.RAST.CDS.1557
   MetaNetX MNXR27700

3. 14-methyl-3-oxo-pentadecanoyl-ACPNADP+ oxidoreductase, EC 1.1.1.100
   14-methyl-3-oxo-pentadecanoyl-ACP + proton + Nicotinamide adenine dinucleotide phosphate - reduced <=> 14-methyl-3-hydroxy-pentadecanoyl-ACP + Nicotinamide adenine dinucleotide phosphate  (cytosol)
   Genes: ERR2230052.contigs.RAST.CDS.1557
   MetaNetX MNXR27704

4. 4-methyl-3-oxo-pentanoyl-ACPNADP+ oxidoreductase, EC 1.1.1.100
   4-methyl-3-oxo-pentanoyl-ACP + proton + Nicotinamide adenine dinucleotide phosphate - reduced <=> 4-methyl-3-hydroxy-pentanoyl-ACP + Nicotinamide adenine dinucleotide phosphate  (cytosol)
   Genes: ERR2230052.contigs.RAST.CDS.1557
   MetaNetX MNXR27684

5. 6-methyl-3-oxo-heptanoyl-ACPNADP+ oxidoreductase, EC 1.1.1.100
   6-methyl-3-oxo-heptanoyl-ACP + proton + Nicotinamide adenine dinucleotide phosphate - reduced <=> 6-methyl-3-hydroxy-heptanoyl-ACP + Nicotinamide adenine dinucleotide phosphate  (cytosol)
   Genes: ERR2230052.contigs.RAST.CDS.1557
   MetaNetX MNXR27688

6. 8-methyl-3-oxo-nonanoyl-ACPNADP+ oxidoreductase, EC 1.1.1.100
   8-methyl-3-oxo-nonanoyl-ACP + proton + Nicotinamide adenine dinucleotide phosphate - reduced <=> 8-methyl-3-hydroxy-nonanoyl-ACP + Nicotinamide adenine dinucleotide phosphate  (cytosol)
   Genes: ERR2230052.contigs.RAST.CDS.1557
   MetaNetX MNXR27692

7. 3-methylbutanoyl-ACPmalonyl-[acyl-carrier-protein] C-acyltransferase (decarboxylating), EC 2.3.1.41
   3-methylbutanoyl-ACP,isovaleryl-ACP + proton + Malonyl-[acyl-carrier protein] => 5-methyl-3-oxo-hexanoyl-ACP + acyl carrier protein + Carbon dioxide  (cytosol)
   MetaNetX MNXR47561

8. 5-methyl-3-oxo-hexanoyl-ACPNADP+ oxidoreductase, EC 1.1.1.100
   5-methyl-3-oxo-hexanoyl-ACP + proton + Nicotinamide adenine dinucleotide phosphate - reduced <=> 5-methyl-3-hydroxy-hexanoyl-ACP + Nicotinamide adenine dinucleotide phosphate  (cytosol)
   Genes: ERR2230052.contigs.RAST.CDS.1557
   MetaNetX MNXR27659

9. 5-methyl-3-hydroxy-hexanoyl-ACP hydro-lyase, EC 4.2.1.59
   5-methyl-3-hydroxy-hexanoyl-ACP => 5-methyl-trans-hex-2-enoyl-ACP + Water  (cytosol)
   MetaNetX MNXR27660

10. 5mthex2eACP[c][e]:nad[c]P+ oxidoreductase (A-specific), EC 1.3.1.10
   5-methyl-trans-hex-2-enoyl-ACP + proton + Nicotinamide adenine dinucleotide phosphate - reduced => 5-methyl-hexanoyl-ACP + Nicotinamide adenine dinucleotide phosphate  (cytosol)
   MetaNetX MNXR27661

11. 5-methyl-hexanoyl-ACPmalonyl-[acyl-carrier-protein] C-acyltransferase (decarboxylating), EC 2.3.1.41
   5-methyl-hexanoyl-ACP + proton + Malonyl-[acyl-carrier protein] => 7-methyl-3-oxo-octanoyl-ACP + acyl carrier protein + Carbon dioxide  (cytosol)
   MetaNetX MNXR47562

12. 7-methyl-3-oxo-octanoyl-ACPNADP+ oxidoreductase, EC 1.1.1.100
   7-methyl-3-oxo-octanoyl-ACP + proton + Nicotinamide adenine dinucleotide phosphate - reduced <=> 7-methyl-3-hydroxy-octanoyl-ACP + Nicotinamide adenine dinucleotide phosphate  (cytosol)
   Genes: ERR2230052.contigs.RAST.CDS.1557
   MetaNetX MNXR27663

13. 7-methyl-3-hydroxy-octanoyl-ACP hydro-lyase, EC 4.2.1.59
   7-methyl-3-hydroxy-octanoyl-ACP => 7-methyl-trans-oct-2-enoyl-ACP + Water  (cytosol)
   MetaNetX MNXR27664

14. 7-methyl-trans-oct-2-enoyl-ACPNAD+ oxidoreductase (A-specific), EC 1.3.1.9
   7-methyl-trans-oct-2-enoyl-ACP + proton + Nicotinamide adenine dinucleotide - reduced => 7-methyl-octanoyl-ACP + Nicotinamide adenine dinucleotide  (cytosol)
   MetaNetX MNXR27714

15. 7-methyl-octanoyl-ACPmalonyl-[acyl-carrier-protein] C-acyltransferase (decarboxylating), EC 2.3.1.41
   7-methyl-octanoyl-ACP + proton + Malonyl-[acyl-carrier protein] => 9-methyl-3-oxo-decanoyl-ACP + acyl carrier protein + Carbon dioxide  (cytosol)
   MetaNetX MNXR47563

16. 9-methyl-3-oxo-decanoyl-ACPNADP+ oxidoreductase, EC 1.1.1.100
   9-methyl-3-oxo-decanoyl-ACP + proton + Nicotinamide adenine dinucleotide phosphate - reduced <=> 9-methyl-3-hydroxy-decanoyl-ACP + Nicotinamide adenine dinucleotide phosphate  (cytosol)
   Genes: ERR2230052.contigs.RAST.CDS.1557
   MetaNetX MNXR27667

17. 9-methyl-3-hydroxy-decanoyl-ACP hydro-lyase, EC 4.2.1.59
   9-methyl-3-hydroxy-decanoyl-ACP => 9-methyl-trans-dec-2-enoyl-ACP + Water  (cytosol)
   MetaNetX MNXR27668

18. 9-methyl-trans-dec-2-enoyl-ACPNAD+ oxidoreductase (A-specific), EC 1.3.1.9
   9-methyl-trans-dec-2-enoyl-ACP + proton + Nicotinamide adenine dinucleotide - reduced => 9-methyl-decanoyl-ACP + Nicotinamide adenine dinucleotide  (cytosol)
   MetaNetX MNXR27715

19. 9-methyl-decanoyl-ACPmalonyl-[acyl-carrier-protein] C-acyltransferase (decarboxylating), EC 2.3.1.41
   9-methyl-decanoyl-ACP + proton + Malonyl-[acyl-carrier protein] => 11-methyl-3-oxo-dodecanoyl-ACP + acyl carrier protein + Carbon dioxide  (cytosol)
   MetaNetX MNXR47564

20. 11-methyl-3-oxo-dodecanoyl-ACPNADP+ oxidoreductase, EC 1.1.1.100
   11-methyl-3-oxo-dodecanoyl-ACP + proton + Nicotinamide adenine dinucleotide phosphate - reduced <=> 11-methyl-3-hydroxy-dodecanoyl-ACP + Nicotinamide adenine dinucleotide phosphate  (cytosol)
   Genes: ERR2230052.contigs.RAST.CDS.1557
   MetaNetX MNXR27671

21. 11-methyl-3-hydroxy-dodecanoyl-ACP hydro-lyase, EC 4.2.1.59
   11-methyl-3-hydroxy-dodecanoyl-ACP => 11-methyl-trans-dodec-2-enoyl-ACP + Water  (cytosol)
   MetaNetX MNXR27672

22. 11-methyl-trans-dodec-2-enoyl-ACPNAD+ oxidoreductase (A-specific), EC 1.3.1.9
   11-methyl-trans-dodec-2-enoyl-ACP + proton + Nicotinamide adenine dinucleotide - reduced => 11-methyl-dodecanoyl-ACP + Nicotinamide adenine dinucleotide  (cytosol)
   MetaNetX MNXR27716

23. 11-methyl-dodecanoyl-ACPmalonyl-[acyl-carrier-protein] C-acyltransferase (decarboxylating), EC 2.3.1.41
   11-methyl-dodecanoyl-ACP + proton + Malonyl-[acyl-carrier protein] => 13-methyl-3-oxo-tetra-decanoyl-ACP + acyl carrier protein + Carbon dioxide  (cytosol)
   MetaNetX MNXR47565

24. 13-methyl-3-oxo-tetra-decanoyl-ACPNADP+ oxidoreductase, EC 1.1.1.100
   13-methyl-3-oxo-tetra-decanoyl-ACP + proton + Nicotinamide adenine dinucleotide phosphate - reduced <=> 13-methyl-3-hydroxy-tetra-decanoyl-ACP + Nicotinamide adenine dinucleotide phosphate  (cytosol)
   Genes: ERR2230052.contigs.RAST.CDS.1557
   MetaNetX MNXR27675

25. 13-methyl-3-hydroxy-tetra-decanoyl-ACP hydro-lyase, EC 4.2.1.59
   13-methyl-3-hydroxy-tetra-decanoyl-ACP => 13-methyl-trans-tetra-dec-2-enoyl-ACP + Water  (cytosol)
   MetaNetX MNXR27676

26. 13-methyl-trans-tetra-dec-2-enoyl-ACPNAD+ oxidoreductase (A-specific), EC 1.3.1.9
   13-methyl-trans-tetra-dec-2-enoyl-ACP + proton + Nicotinamide adenine dinucleotide - reduced => 13-methyl-tetra-decanoyl-ACP + Nicotinamide adenine dinucleotide  (cytosol)
   MetaNetX MNXR27717

27. 13-methyl-tetra-decanoyl-ACPmalonyl-[acyl-carrier-protein] C-acyltransferase (decarboxylating), EC 2.3.1.41
   13-methyl-tetra-decanoyl-ACP + proton + Malonyl-[acyl-carrier protein] => 15-methyl-3-oxo-hexa-decanoyl-ACP + acyl carrier protein + Carbon dioxide  (cytosol)
   MetaNetX MNXR47566

28. 15-methyl-3-oxo-hexa-decanoyl-ACPNADP+ oxidoreductase, EC 1.1.1.100
   15-methyl-3-oxo-hexa-decanoyl-ACP + proton + Nicotinamide adenine dinucleotide phosphate - reduced <=> 15-methyl-3-hydroxy-hexa-decanoyl-ACP + Nicotinamide adenine dinucleotide phosphate  (cytosol)
   Genes: ERR2230052.contigs.RAST.CDS.1557
   MetaNetX MNXR27679

29. 15-methyl-3-hydroxy-hexa-decanoyl-ACP hydro-lyase, EC 4.2.1.59
   15-methyl-3-hydroxy-hexa-decanoyl-ACP => 15-methyl-trans-hexa-dec-2-enoyl-ACP + Water  (cytosol)
   MetaNetX MNXR27680

30. 15-methyl-trans-hexa-dec-2-enoyl-ACPNAD+ oxidoreductase (A-specific), EC 1.3.1.9
   15-methyl-trans-hexa-dec-2-enoyl-ACP + proton + Nicotinamide adenine dinucleotide - reduced => 15-methyl-hexa-decanoyl-ACP + Nicotinamide adenine dinucleotide  (cytosol)
   MetaNetX MNXR27718

31. 4-methyl-3-oxo-hexanoyl-ACPmalonyl-[acyl-carrier-protein] C-acyltransferase (decarboxylating), EC 2.3.1.41
   2-methylbutanoyl-ACP,2-methylbutyryl-ACP + proton + Malonyl-[acyl-carrier protein] => 4-methyl-3-oxo-hexanoyl-ACP + acyl carrier protein + Carbon dioxide  (cytosol)
   MetaNetX MNXR47554

32. 4-methyl-3-oxo-hexanoyl-ACPNADP+ oxidoreductase, EC 1.1.1.100
   4-methyl-3-oxo-hexanoyl-ACP + proton + Nicotinamide adenine dinucleotide phosphate - reduced <=> 4-methyl-3-hydroxy-hexanoyl-ACP + Nicotinamide adenine dinucleotide phosphate  (cytosol)
   Genes: ERR2230052.contigs.RAST.CDS.1557
   MetaNetX MNXR27634

33. 4-methyl-3-hydroxy-hexanoyl-ACP hydro-lyase, EC 4.2.1.59
   4-methyl-3-hydroxy-hexanoyl-ACP => 4-methyl-trans-hex-2-enoyl-ACP + Water  (cytosol)
   MetaNetX MNXR27635

34. 4mthex2eACP[c][e]:nad[c]P+ oxidoreductase (A-specific), EC 1.3.1.10
   4-methyl-trans-hex-2-enoyl-ACP + proton + Nicotinamide adenine dinucleotide phosphate - reduced => 4-methyl-hexanoyl-ACP + Nicotinamide adenine dinucleotide phosphate  (cytosol)
   MetaNetX MNXR27636

35. 4-methyl-hexanoyl-ACPmalonyl-[acyl-carrier-protein] C-acyltransferase (decarboxylating), EC 2.3.1.41
   4-methyl-hexanoyl-ACP + proton + Malonyl-[acyl-carrier protein] => 6-methyl-3-oxo-octanoyl-ACP + acyl carrier protein + Carbon dioxide  (cytosol)
   MetaNetX MNXR47555

36. 6-methyl-3-oxo-octanoyl-ACPNADP+ oxidoreductase, EC 1.1.1.100
   6-methyl-3-oxo-octanoyl-ACP + proton + Nicotinamide adenine dinucleotide phosphate - reduced <=> 6-methyl-3-hydroxy-octanoyl-ACP + Nicotinamide adenine dinucleotide phosphate  (cytosol)
   Genes: ERR2230052.contigs.RAST.CDS.1557
   MetaNetX MNXR27638

37. 6-methyl-3-hydroxy-octanoyl-ACP hydro-lyase, EC 4.2.1.59
   6-methyl-3-hydroxy-octanoyl-ACP => 6-methyl-trans-oct-2-enoyl-ACP + Water  (cytosol)
   MetaNetX MNXR27639

38. 6-methyl-trans-oct-2-enoyl-ACPNAD+ oxidoreductase (A-specific), EC 1.3.1.9
   6-methyl-trans-oct-2-enoyl-ACP + proton + Nicotinamide adenine dinucleotide - reduced => 6-methyl-octanoyl-ACP + Nicotinamide adenine dinucleotide  (cytosol)
   MetaNetX MNXR27708

39. 6-methyl-octanoyl-ACPmalonyl-[acyl-carrier-protein] C-acyltransferase (decarboxylating), EC 2.3.1.41
   6-methyl-octanoyl-ACP + proton + Malonyl-[acyl-carrier protein] => 8-methyl-3-oxo-decanoyl-ACP + acyl carrier protein + Carbon dioxide  (cytosol)
   MetaNetX MNXR47556

40. 8-methyl-3-oxo-decanoyl-ACPNADP+ oxidoreductase, EC 1.1.1.100
   8-methyl-3-oxo-decanoyl-ACP + proton + Nicotinamide adenine dinucleotide phosphate - reduced <=> 8-methyl-3-hydroxy-decanoyl-ACP + Nicotinamide adenine dinucleotide phosphate  (cytosol)
   Genes: ERR2230052.contigs.RAST.CDS.1557
   MetaNetX MNXR27642

41. 8-methyl-3-hydroxy-decanoyl-ACP hydro-lyase, EC 4.2.1.59
   8-methyl-3-hydroxy-decanoyl-ACP => 8-methyl-trans-dec-2-enoyl-ACP + Water  (cytosol)
   MetaNetX MNXR27643

42. 8-methyl-trans-dec-2-enoyl-ACPNAD+ oxidoreductase (A-specific), EC 1.3.1.9
   8-methyl-trans-dec-2-enoyl-ACP + proton + Nicotinamide adenine dinucleotide - reduced => 8-methyl-decanoyl-ACP + Nicotinamide adenine dinucleotide  (cytosol)
   MetaNetX MNXR27709

43. 8-methyl-decanoyl-ACPmalonyl-[acyl-carrier-protein] C-acyltransferase (decarboxylating), EC 2.3.1.41
   8-methyl-decanoyl-ACP + proton + Malonyl-[acyl-carrier protein] => 10-methyl-3-oxo-dodecanoyl-ACP + acyl carrier protein + Carbon dioxide  (cytosol)
   MetaNetX MNXR47557

44. 10-methyl-3-oxo-dodecanoyl-ACPNADP+ oxidoreductase, EC 1.1.1.100
   10-methyl-3-oxo-dodecanoyl-ACP + proton + Nicotinamide adenine dinucleotide phosphate - reduced <=> 10-methyl-3-hydroxy-dodecanoyl-ACP + Nicotinamide adenine dinucleotide phosphate  (cytosol)
   Genes: ERR2230052.contigs.RAST.CDS.1557
   MetaNetX MNXR27646

45. 10-methyl-3-hydroxy-dodecanoyl-ACP hydro-lyase, EC 4.2.1.59
   10-methyl-3-hydroxy-dodecanoyl-ACP => 10-methyl-trans-dodec-2-enoyl-ACP + Water  (cytosol)
   MetaNetX MNXR27647

46. 10mtddec2eACP[c][e]:nad[c]P+ oxidoreductase (A-specific), EC 1.3.1.10
   10-methyl-trans-dodec-2-enoyl-ACP + proton + Nicotinamide adenine dinucleotide phosphate - reduced => 10-methyl-dodecanoyl-ACP + Nicotinamide adenine dinucleotide phosphate  (cytosol)
   MetaNetX MNXR27648

47. 10-methyl-dodecanoyl-ACPmalonyl-[acyl-carrier-protein] C-acyltransferase (decarboxylating), EC 2.3.1.41
   10-methyl-dodecanoyl-ACP + proton + Malonyl-[acyl-carrier protein] => 12-methyl-3-oxo-tetra-decanoyl-ACP + acyl carrier protein + Carbon dioxide  (cytosol)
   MetaNetX MNXR47558

48. 12-methyl-3-oxo-tetra-decanoyl-ACPNADP+ oxidoreductase, EC 1.1.1.100
   12-methyl-3-oxo-tetra-decanoyl-ACP + proton + Nicotinamide adenine dinucleotide phosphate - reduced <=> 12-methyl-3-hydroxy-tetra-decanoyl-ACP + Nicotinamide adenine dinucleotide phosphate  (cytosol)
   Genes: ERR2230052.contigs.RAST.CDS.1557
   MetaNetX MNXR27650

49. 12-methyl-3-hydroxy-tetra-decanoyl-ACP hydro-lyase, EC 4.2.1.59
   12-methyl-3-hydroxy-tetra-decanoyl-ACP => 12-methyl-trans-tetra-dec-2-enoyl-ACP + Water  (cytosol)
   MetaNetX MNXR27651

50. 12-methyl-trans-tetra-dec-2-enoyl-ACPNAD+ oxidoreductase (A-specific), EC 1.3.1.9
   12-methyl-trans-tetra-dec-2-enoyl-ACP + proton + Nicotinamide adenine dinucleotide - reduced => 12-methyl-tetra-decanoyl-ACP + Nicotinamide adenine dinucleotide  (cytosol)
   MetaNetX MNXR27711

51. 12-methyl-tetra-decanoyl-ACPmalonyl-[acyl-carrier-protein] C-acyltransferase (decarboxylating), EC 2.3.1.41
   12-methyl-tetra-decanoyl-ACP + proton + Malonyl-[acyl-carrier protein] => 14-methyl-3-oxo-hexa-decanoyl-ACP + acyl carrier protein + Carbon dioxide  (cytosol)
   MetaNetX MNXR47559

52. 14-methyl-3-oxo-hexa-decanoyl-ACPNADP+ oxidoreductase, EC 1.1.1.100
   14-methyl-3-oxo-hexa-decanoyl-ACP + proton + Nicotinamide adenine dinucleotide phosphate - reduced <=> 14-methyl-3-hydroxy-hexa-decanoyl-ACP + Nicotinamide adenine dinucleotide phosphate  (cytosol)
   Genes: ERR2230052.contigs.RAST.CDS.1557
   MetaNetX MNXR27654

53. 14-methyl-3-hydroxy-hexa-decanoyl-ACP hydro-lyase, EC 4.2.1.59
   14-methyl-3-hydroxy-hexa-decanoyl-ACP => 14-methyl-trans-hexa-dec-2-enoyl-ACP + Water  (cytosol)
   MetaNetX MNXR27655

54. 14-methyl-trans-hexa-dec-2-enoyl-ACPNAD+ oxidoreductase (A-specific), EC 1.3.1.9
   14-methyl-trans-hexa-dec-2-enoyl-ACP + proton + Nicotinamide adenine dinucleotide - reduced => 14-methyl-hexa-decanoyl-ACP + Nicotinamide adenine dinucleotide  (cytosol)
   MetaNetX MNXR27712

55. Fatty-Acid- Coenzyme A Ligase (Tetradecanoate), EC 6.2.1.3
   ATP + Coenzyme A + tetradecanoate (n-C14:0) => AMP + Diphosphate + Tetradecanoyl-CoA (n-C14:0CoA)  (cytosol)
   Genes: ERR2230052.contigs.RAST.CDS.929 or ERR2230052.contigs.RAST.CDS.1316 or ERR2230052.contigs.RAST.CDS.994 or ERR2230052.contigs.RAST.CDS.436

56. C160 Fatty Acid Activation, EC 6.2.1.3
   ATP + Coenzyme A + Hexadecanoate (n-C16:0) => AMP + Palmitoyl-CoA (n-C16:0CoA) + Diphosphate  (cytosol)
   Genes: ERR2230052.contigs.RAST.CDS.994 or ERR2230052.contigs.RAST.CDS.436 or ERR2230052.contigs.RAST.CDS.929 or ERR2230052.contigs.RAST.CDS.1316

57. Fatty-Acid- Coenzyme A Ligase (Hexadecenoate)
   ATP + Coenzyme A + Hexadecenoate (n-C16:1) <=> AMP + Hexadecenoyl-CoA (n-C16:1CoA) + Diphosphate  (cytosol)
   Genes: ERR2230052.contigs.RAST.CDS.929 or ERR2230052.contigs.RAST.CDS.1316 or ERR2230052.contigs.RAST.CDS.994 or ERR2230052.contigs.RAST.CDS.436
   MetaNetX MNXR99156

58. C180 Fatty Acid Activation, EC 6.2.1.3
   ATP + Coenzyme A + octadecanoate (n-C18:0) => AMP + Diphosphate + Stearoyl-CoA (n-C18:0CoA)  (cytosol)
   Genes: ERR2230052.contigs.RAST.CDS.436 or ERR2230052.contigs.RAST.CDS.994 or ERR2230052.contigs.RAST.CDS.1316 or ERR2230052.contigs.RAST.CDS.929

59. C181 Fatty Acid Activation, EC 6.2.1.3
   ATP + Coenzyme A + octadecenoate (n-C18:1) => AMP + Octadecenoyl-CoA (n-C18:1CoA) + Diphosphate  (cytosol)
   Genes: ERR2230052.contigs.RAST.CDS.436 or ERR2230052.contigs.RAST.CDS.994 or ERR2230052.contigs.RAST.CDS.1316 or ERR2230052.contigs.RAST.CDS.929

60. fatty-acid--CoA ligase (ANTEISO15), EC 6.2.1.3
   ATP + Coenzyme A + Fatty acid (Anteiso-C15:0) <=> fa4coa,Anteiso-C15:0 CoA Anteisopentadecanoyl-CoA + AMP + Diphosphate  (cytosol)
   Genes: ERR2230052.contigs.RAST.CDS.1316 or ERR2230052.contigs.RAST.CDS.929 or ERR2230052.contigs.RAST.CDS.436 or ERR2230052.contigs.RAST.CDS.994
   MetaNetX MNXR27602

61. fatty-acid--CoA ligase (ANTEISO17), EC 6.2.1.3
   ATP + Coenzyme A + Fatty acid (Anteiso-C17:0) <=> fa12coa,Anteiso-C17:0 CoA Anteisoheptadecanoyl-CoA + AMP + Diphosphate  (cytosol)
   Genes: ERR2230052.contigs.RAST.CDS.994 or ERR2230052.contigs.RAST.CDS.436 or ERR2230052.contigs.RAST.CDS.929 or ERR2230052.contigs.RAST.CDS.1316
   MetaNetX MNXR27605

62. fatty-acid--CoA ligase (ISO14), EC 6.2.1.3
   ATP + Coenzyme A + Fatty acid (Iso-C14:0) <=> AMP + fa1coa,Iso-C14:0 CoA Isotetradecanoyl-CoA + Diphosphate  (cytosol)
   Genes: ERR2230052.contigs.RAST.CDS.1316 or ERR2230052.contigs.RAST.CDS.929 or ERR2230052.contigs.RAST.CDS.436 or ERR2230052.contigs.RAST.CDS.994
   MetaNetX MNXR27601

63. fatty-acid--CoA ligase (ISO15), EC 6.2.1.3
   ATP + Coenzyme A + Fatty acid (Iso-C15:0) <=> AMP + fa3coa,Iso-C15:0 CoA Isopentadecanoyl-CoA + Diphosphate  (cytosol)
   Genes: ERR2230052.contigs.RAST.CDS.1316 or ERR2230052.contigs.RAST.CDS.929 or ERR2230052.contigs.RAST.CDS.436 or ERR2230052.contigs.RAST.CDS.994
   MetaNetX MNXR27603

64. fatty-acid--CoA ligase (ISO16), EC 6.2.1.3
   ATP + Coenzyme A + Fatty acid (iso-C16:0) <=> AMP + fa6coa,Iso-C16:0 CoA Isohexadecanoyl-CoA + Diphosphate  (cytosol)
   Genes: ERR2230052.contigs.RAST.CDS.1316 or ERR2230052.contigs.RAST.CDS.929 or ERR2230052.contigs.RAST.CDS.436 or ERR2230052.contigs.RAST.CDS.994
   MetaNetX MNXR27604

65. fatty-acid--CoA ligase (ISO17), EC 6.2.1.3
   ATP + Coenzyme A + Fatty acid (Iso-C17:0) <=> AMP + fa11coa, Iso-C17:0 CoA Isoheptadecanoyl-CoA + Diphosphate  (cytosol)
   Genes: ERR2230052.contigs.RAST.CDS.929 or ERR2230052.contigs.RAST.CDS.1316 or ERR2230052.contigs.RAST.CDS.994 or ERR2230052.contigs.RAST.CDS.436
   MetaNetX MNXR27606

66. 3-hydroxyacyl-CoA dehydrogenase (acetoacetyl-CoA), EC 1.1.1.35
   Acetoacetyl-CoA + proton + Nicotinamide adenine dinucleotide - reduced <=> (S)-3-hydroxybutanoyl-CoA(4-) + Nicotinamide adenine dinucleotide  (cytosol)
   Genes: unknown gene and ERR2230052.contigs.RAST.CDS.335
   MetaNetX MNXR2899

67. 3-hydroxyacyl-CoA dehydrogenase (3-oxohexanoyl-CoA), EC 1.1.1.35
   3-Oxohexanoyl-CoA + proton + Nicotinamide adenine dinucleotide - reduced <=> (S)-3-Hydroxyhexanoyl-CoA + Nicotinamide adenine dinucleotide  (cytosol)
   Genes: ERR2230052.contigs.RAST.CDS.335 and unknown gene
   MetaNetX MNXR2901

68. 3-hydroxyacyl-CoA dehydrogenase (3-oxooctanoyl-CoA), EC 1.1.1.35
   3-Oxooctanoyl-CoA + proton + Nicotinamide adenine dinucleotide - reduced <=> (S)-3-Hydroxyoctanoyl-CoA + Nicotinamide adenine dinucleotide  (cytosol)
   Genes: ERR2230052.contigs.RAST.CDS.335 and unknown gene
   MetaNetX MNXR2902

69. 3-hydroxyacyl-CoA dehydrogenase (3-oxodecanoyl-CoA), EC 1.1.1.35
   3-Oxodecanoyl-CoA + proton + Nicotinamide adenine dinucleotide - reduced <=> (S)-3-Hydroxydecanoyl-CoA + Nicotinamide adenine dinucleotide  (cytosol)
   Genes: unknown gene and ERR2230052.contigs.RAST.CDS.335
   MetaNetX MNXR2903

70. 3-hydroxyacyl-CoA dehydrogenase (3-oxododecanoyl-CoA), EC 1.1.1.35
   3-Oxododecanoyl-CoA + proton + Nicotinamide adenine dinucleotide - reduced <=> (S)-3-Hydroxydodecanoyl-CoA + Nicotinamide adenine dinucleotide  (cytosol)
   Genes: unknown gene and ERR2230052.contigs.RAST.CDS.335
   MetaNetX MNXR2904

71. 3-hydroxyacyl-CoA dehydrogenase (3-oxotetradecanoyl-CoA), EC 1.1.1.35
   3-Oxotetradecanoyl-CoA + proton + Nicotinamide adenine dinucleotide - reduced <=> (S)-3-Hydroxytetradecanoyl-CoA + Nicotinamide adenine dinucleotide  (cytosol)
   Genes: unknown gene and ERR2230052.contigs.RAST.CDS.335
   MetaNetX MNXR2905

72. 3-hydroxyacyl-CoA dehydrogenase (3-oxohexadecanoyl-CoA), EC 1.1.1.35
   3-oxopalmitoyl-CoA(4-) + proton + Nicotinamide adenine dinucleotide - reduced <=> (S)-3-Hydroxyhexadecanoyl-CoA + Nicotinamide adenine dinucleotide  (cytosol)
   Genes: unknown gene and ERR2230052.contigs.RAST.CDS.335
   MetaNetX MNXR2906

73. 3-hydroxyacyl-CoA dehydrogenase (2-Methylacetoacetyl-CoA), EC 1.1.1.35
   (2S,3S)-3-hydroxy-2-methylbutanoyl-CoA(4-) + Nicotinamide adenine dinucleotide <=> 2-methylacetoacetyl-CoA(4-) + proton + Nicotinamide adenine dinucleotide - reduced  (cytosol)
   Genes: unknown gene and ERR2230052.contigs.RAST.CDS.335
   MetaNetX MNXR2909

74. 3-hydroxyadipyl-CoA dehydrogenase (NADH), EC 1.1.1.35
   (3S)-3-Hydroxyadipyl-CoA + Nicotinamide adenine dinucleotide => proton + Nicotinamide adenine dinucleotide - reduced + 3-Oxoadipyl-CoA  (cytosol)
   Genes: unknown gene and ERR2230052.contigs.RAST.CDS.335
   MetaNetX MNXR60328

75. beta-ketoacyl-ACP synthase, EC 2.3.1.41
   Acetyl-ACP + proton + Malonyl-[acyl-carrier protein] => acyl carrier protein + Acetoacetyl-ACP + Carbon dioxide  (cytosol)
   MetaNetX MNXR83172

76. 3-oxoacyl-[acyl-carrier-protein] reductase (n-C4:0), EC 1.1.1.100
   Acetoacetyl-ACP + proton + Nicotinamide adenine dinucleotide phosphate - reduced <=> (3R)-3-Hydroxyacyl-[acyl-carrier protein] + Nicotinamide adenine dinucleotide phosphate  (cytosol)
   Genes: ERR2230052.contigs.RAST.CDS.1557
   MetaNetX MNXR74285

77. 3-hydroxyacyl-[acyl-carrier-protein] dehydratase (n-C4:0), EC 4.2.1.59
   (3R)-3-Hydroxyacyl-[acyl-carrier protein] => But-2-enoyl-[acyl-carrier protein] + Water  (cytosol)
   MetaNetX MNXR71008

78. enoyl-[acyl-carrier-protein] reductase (NADH) (n-C4:0), EC 1.3.1.9
   But-2-enoyl-[acyl-carrier protein] + proton + Nicotinamide adenine dinucleotide - reduced => Butyryl-ACP (n-C4:0ACP) + Nicotinamide adenine dinucleotide  (cytosol)

79. 3-oxoacyl-[acyl-carrier-protein] synthase (n-C6:0), EC 2.3.1.41
   Butyryl-ACP (n-C4:0ACP) + proton + Malonyl-[acyl-carrier protein] => 3-Oxohexanoyl-[acyl-carrier protein] + acyl carrier protein + Carbon dioxide  (cytosol)
   MetaNetX MNXR81385

80. 3-oxoacyl-[acyl-carrier-protein] reductase (n-C6:0), EC 1.1.1.100
   3-Oxohexanoyl-[acyl-carrier protein] + proton + Nicotinamide adenine dinucleotide phosphate - reduced <=> (R)-3-Hydroxyhexanoyl-[acyl-carrier protein] + Nicotinamide adenine dinucleotide phosphate  (cytosol)
   Genes: ERR2230052.contigs.RAST.CDS.1557
   MetaNetX MNXR68190

81. 3-hydroxyacyl-[acyl-carrier-protein] dehydratase (n-C6:0), EC 4.2.1.59
   (R)-3-Hydroxyhexanoyl-[acyl-carrier protein] => Water + trans-Hex-2-enoyl-[acyl-carrier protein]  (cytosol)
   MetaNetX MNXR68177

82. enoyl-[acyl-carrier-protein] reductase (NADH) (n-C6:0), EC 1.3.1.9
   proton + Nicotinamide adenine dinucleotide - reduced + trans-Hex-2-enoyl-[acyl-carrier protein] => Hexanoyl-ACP (n-C6:0ACP) + Nicotinamide adenine dinucleotide  (cytosol)
   MetaNetX MNXR68780

83. 3-oxoacyl-[acyl-carrier-protein] synthase (n-C8:0), EC 2.3.1.41
   proton + Hexanoyl-ACP (n-C6:0ACP) + Malonyl-[acyl-carrier protein] => 3-Oxooctanoyl-[acyl-carrier protein] + acyl carrier protein + Carbon dioxide  (cytosol)
   MetaNetX MNXR81386

84. 3-oxoacyl-[acyl-carrier-protein] reductase (n-C8:0), EC 1.1.1.100
   3-Oxooctanoyl-[acyl-carrier protein] + proton + Nicotinamide adenine dinucleotide phosphate - reduced <=> (R)-3-Hydroxyoctanoyl-[acyl-carrier protein] + Nicotinamide adenine dinucleotide phosphate  (cytosol)
   Genes: ERR2230052.contigs.RAST.CDS.1557
   MetaNetX MNXR68191

85. 3-hydroxyacyl-[acyl-carrier-protein] dehydratase (n-C8:0), EC 4.2.1.59
   (R)-3-Hydroxyoctanoyl-[acyl-carrier protein] => Water + trans-Oct-2-enoyl-[acyl-carrier protein]  (cytosol)
   MetaNetX MNXR68178

86. enoyl-[acyl-carrier-protein] reductase (NADH) (n-C8:0), EC 1.3.1.9
   proton + Nicotinamide adenine dinucleotide - reduced + trans-Oct-2-enoyl-[acyl-carrier protein] => Nicotinamide adenine dinucleotide + Octanoyl-ACP (n-C8:0ACP)  (cytosol)
   MetaNetX MNXR68782

87. 3-oxoacyl-[acyl-carrier-protein] synthase (n-C10:0), EC 2.3.1.41
   proton + Malonyl-[acyl-carrier protein] + Octanoyl-ACP (n-C8:0ACP) => 3-Oxodecanoyl-[acyl-carrier protein] + acyl carrier protein + Carbon dioxide  (cytosol)
   MetaNetX MNXR81380

88. 3-oxoacyl-[acyl-carrier-protein] reductase (n-C10:0), EC 1.1.1.100
   3-Oxodecanoyl-[acyl-carrier protein] + proton + Nicotinamide adenine dinucleotide phosphate - reduced <=> (R)-3-Hydroxydecanoyl-[acyl-carrier protein] + Nicotinamide adenine dinucleotide phosphate  (cytosol)
   Genes: ERR2230052.contigs.RAST.CDS.1557
   MetaNetX MNXR68183

89. 3-hydroxyacyl-[acyl-carrier-protein] dehydratase (n-C10:0), EC 4.2.1.59
   (R)-3-Hydroxydecanoyl-[acyl-carrier protein] => Water + trans-Dec-2-enoyl-[acyl-carrier protein]  (cytosol)
   MetaNetX MNXR68167

90. enoyl-[acyl-carrier-protein] reductase (NADH) (n-C10:0), EC 1.3.1.9
   proton + Nicotinamide adenine dinucleotide - reduced + trans-Dec-2-enoyl-[acyl-carrier protein] => Decanoyl-ACP (n-C10:0ACP) + Nicotinamide adenine dinucleotide  (cytosol)
   MetaNetX MNXR68768

91. 3-oxoacyl-[acyl-carrier-protein] synthase (n-C12:0), EC 2.3.1.41
   Decanoyl-ACP (n-C10:0ACP) + proton + Malonyl-[acyl-carrier protein] => 3-Oxododecanoyl-[acyl-carrier protein] + acyl carrier protein + Carbon dioxide  (cytosol)
   MetaNetX MNXR81381

92. 3-oxoacyl-[acyl-carrier-protein] reductase (n-C12:0), EC 1.1.1.100
   3-Oxododecanoyl-[acyl-carrier protein] + proton + Nicotinamide adenine dinucleotide phosphate - reduced <=> (R)-3-Hydroxydodecanoyl-[acyl-carrier protein] + Nicotinamide adenine dinucleotide phosphate  (cytosol)
   Genes: ERR2230052.contigs.RAST.CDS.1557
   MetaNetX MNXR68184

93. 3-hydroxyacyl-[acyl-carrier-protein] dehydratase (n-C12:0), EC 4.2.1.59
   (R)-3-Hydroxydodecanoyl-[acyl-carrier protein] => Water + trans-Dodec-2-enoyl-[acyl-carrier protein]  (cytosol)
   MetaNetX MNXR68168

94. enoyl-[acyl-carrier-protein] reductase (NADH) (n-C12:0), EC 1.3.1.9
   proton + Nicotinamide adenine dinucleotide - reduced + trans-Dodec-2-enoyl-[acyl-carrier protein] => Dodecanoyl-ACP (n-C12:0ACP) + Nicotinamide adenine dinucleotide  (cytosol)
   MetaNetX MNXR68770

95. 3-oxoacyl-[acyl-carrier-protein] synthase (n-C14:0), EC 2.3.1.41
   Dodecanoyl-ACP (n-C12:0ACP) + proton + Malonyl-[acyl-carrier protein] => 3-Oxotetradecanoyl-[acyl-carrier protein] + acyl carrier protein + Carbon dioxide  (cytosol)
   MetaNetX MNXR81382

96. 3-oxoacyl-[acyl-carrier-protein] reductase (n-C14:0), EC 1.1.1.100
   3-Oxotetradecanoyl-[acyl-carrier protein] + proton + Nicotinamide adenine dinucleotide phosphate - reduced <=> (R)-3-Hydroxytetradecanoyl-[acyl-carrier protein] + Nicotinamide adenine dinucleotide phosphate  (cytosol)
   Genes: ERR2230052.contigs.RAST.CDS.1557
   MetaNetX MNXR68185

97. 3-hydroxyacyl-[acyl-carrier-protein] dehydratase (n-C14:0), EC 4.2.1.59
   (R)-3-Hydroxytetradecanoyl-[acyl-carrier protein] => Water + trans-Tetradec-2-enoyl-[acyl-carrier protein]  (cytosol)
   MetaNetX MNXR68170

98. enoyl-[acyl-carrier-protein] reductase (NADH) (n-C14:0), EC 1.3.1.9
   proton + Nicotinamide adenine dinucleotide - reduced + trans-Tetradec-2-enoyl-[acyl-carrier protein] => Myristoyl-ACP (n-C14:0ACP) + Nicotinamide adenine dinucleotide  (cytosol)
   MetaNetX MNXR68773

99. 3-oxoacyl-[acyl-carrier-protein] synthase (n-C16:0), EC 2.3.1.41
   proton + Malonyl-[acyl-carrier protein] + Myristoyl-ACP (n-C14:0ACP) => 3-Oxohexadecanoyl-[acyl-carrier protein] + acyl carrier protein + Carbon dioxide  (cytosol)
   MetaNetX MNXR81383

100. 3-oxoacyl-[acyl-carrier-protein] reductase (n-C16:0), EC 1.1.1.100
   3-Oxohexadecanoyl-[acyl-carrier protein] + proton + Nicotinamide adenine dinucleotide phosphate - reduced <=> R-3-hydroxypalmitoyl-[acyl-carrier protein] + Nicotinamide adenine dinucleotide phosphate  (cytosol)
   Genes: ERR2230052.contigs.RAST.CDS.1557
   MetaNetX MNXR68186

101. 3-hydroxyacyl-[acyl-carrier-protein] dehydratase (n-C16:0), EC 4.2.1.59
   R-3-hydroxypalmitoyl-[acyl-carrier protein] => Water + trans-Hexadec-2-enoyl-[acyl-carrier protein]  (cytosol)
   MetaNetX MNXR68172

102. enoyl-[acyl-carrier-protein] reductase (NADH) (n-C16:0), EC 1.3.1.9
   proton + Nicotinamide adenine dinucleotide - reduced + trans-Hexadec-2-enoyl-[acyl-carrier protein] => Nicotinamide adenine dinucleotide + Palmitoyl-ACP (n-C16:0ACP)  (cytosol)
   MetaNetX MNXR74372

103. 3-oxoacyl-[acyl-carrier-protein] synthase (n-C18:0), EC 2.3.1.41
   proton + Malonyl-[acyl-carrier protein] + Palmitoyl-ACP (n-C16:0ACP) => 3-Oxooctadecanoyl-[acyl-carrier protein] + acyl carrier protein + Carbon dioxide  (cytosol)
   MetaNetX MNXR79893

104. 3-oxoacyl-[acyl-carrier-protein] reductase (n-C18:0), EC 1.1.1.100
   3-Oxooctadecanoyl-[acyl-carrier protein] + proton + Nicotinamide adenine dinucleotide phosphate - reduced <=> (R)-3-Hydroxyoctadecanoyl-[acyl-carrier protein] + Nicotinamide adenine dinucleotide phosphate  (cytosol)
   Genes: ERR2230052.contigs.RAST.CDS.1557
   MetaNetX MNXR27735

105. 3-hydroxyacyl-[acyl-carrier-protein] dehydratase (n-C18:0), EC 4.2.1.59
   (R)-3-Hydroxyoctadecanoyl-[acyl-carrier protein] => Water + trans-octadec-2-enoyl-[acyl-carrier protein]  (cytosol)
   MetaNetX MNXR27736

106. enoyl-[acyl-carrier-protein] reductase (NADH) (n-C18:0), EC 1.3.1.9
   proton + Nicotinamide adenine dinucleotide - reduced + trans-octadec-2-enoyl-[acyl-carrier protein] => Nicotinamide adenine dinucleotide + Octadecanoyl-ACP (n-C18:0ACP)  (cytosol)
   MetaNetX MNXR27738